Organism: Ananas comosus
Source: MapMan bin assignment (PLAZA 5.0)

Genes assigned to this bin (2):
- Aco004241
- LOC109721379 (1,2-dihydroxy-3-keto-5-methylthiopentene dioxygenase 1-like)

MapMan bin: Amino acid metabolism > biosynthesis > aspartate family > aspartate-derived amino acids > methionine > salvage pathway > acireductone dioxygenase (ARD)
Identifier: 4.1.2.2.6.4.5
Parent bin: Amino acid metabolism > biosynthesis > aspartate family > aspartate-derived amino acids > methionine > salvage pathway
